Biotin biosynthesis in Gordonia hirsuta DSM 44140 = NBRC 16056

Class: Cofactor biosynthesis. Proteins placed by automatic annotation (unreviewed entries).

Sub-pathway: 7,8-diaminononanoate from 8-amino-7-oxononanoate (SAM route)
Step 1 of 1: adenosylmethionine--8-amino-7-oxononanoate transaminase (EC 2.6.1.62). Genes: bioA (GOHSU_02_00560, L7L7B1)
  (8S)-8-amino-7-oxononanoate + S-adenosyl-L-methionine = S-adenosyl-4-methylsulfanyl-2-oxobutanoate + (7R,8S)-7,8-diammoniononanoate [RHEA:16861]

Sub-pathway: biotin from 7,8-diaminononanoate
Step 1 of 2: dethiobiotin synthase (EC 6.3.3.3). Genes: bioD (GOHSU_02_00580, L7L442)
  (7R,8S)-7,8-diammoniononanoate + CO2 + ATP = (4R,5S)-dethiobiotin + ADP + phosphate + 3 H(+) [RHEA:15805]
Step 2 of 2: biotin synthase (EC 2.8.1.6). Genes: bioB (GOHSU_02_00590, L7L585)
  (4R,5S)-dethiobiotin + (sulfur carrier)-SH + 2 reduced [2Fe-2S]-[ferredoxin] + 2 S-adenosyl-L-methionine = (sulfur carrier)-H + biotin + 2 5'-deoxyadenosine + 2 L-methionine + 2 oxidized [2Fe-2S]-[ferredoxin] [RHEA:22060]
